Organism: Saccharopolyspora hordei. Proteins placed by automatic annotation (unreviewed entries).

Member: trehalose-phosphatase (EC 3.1.3.12). Genes: HNR68_003057 (A0A853AS10)
  alpha,alpha-trehalose 6-phosphate + H2O = alpha,alpha-trehalose + phosphate [RHEA:23420]

Pathway: trehalose biosynthesis (glycan biosynthesis) in Saccharopolyspora hordei.
